LOC107429076 targets
Ziziphus jujuba, PlantRegMap

Product: truncated transcription factor CAULIFLOWER A
Method: promoter scan with the factor's binding motif, no further support

Genes with the motif in their promoter (734):
LOC107429428, LOC107419026, LOC107435289, LOC107434772, LOC107415288, LOC107426852, LOC107417318, LOC107409183, LOC107423920, LOC107422236, LOC107427767, LOC107414284, LOC107410747, LOC107408019, LOC107428408, LOC107433499, LOC107409500, LOC107433387, LOC107419858, LOC107425984, LOC107426364, LOC107431218, LOC107422976, LOC107432821, LOC107431421,
LOC107407830, LOC107419959, LOC107428025, LOC107407087, LOC107431800, LOC107427878, LOC107435917, LOC107403353, LOC107422500, LOC107432266, LOC107403938, LOC107431106, LOC107426895, LOC107424649, LOC107431832, LOC107415523, LOC107416452, LOC107425576, LOC107411583, LOC107421137, LOC107427012, LOC107425206, LOC107412443, LOC107427766, LOC107415587,
LOC107412950, LOC107414663, LOC107403529, LOC107404500, LOC107426435, LOC107404064, LOC107412379, LOC107426126, LOC107430269, LOC107429038, LOC107423897, LOC107405255, LOC107403783, LOC107434117, LOC107403431, LOC107417219, LOC107426232, LOC107417947, LOC107412974, LOC107419744, LOC107430140, LOC107411827, LOC107421374, LOC107408257, LOC107422667,
LOC107406460, LOC107429299, LOC107403372, LOC107412164, LOC107432196, LOC107424935, LOC107403584, LOC107431641, LOC107417033, LOC107431308, LOC107424854, LOC107433035, LOC107415880, LOC107435926, LOC107410253, LOC107424966, LOC107426103, LOC107427308, LOC107423580, LOC107419237, LOC107405106, LOC107410538, LOC107433689, LOC107403588, LOC107414266,
LOC107433916, LOC107434731, LOC107427032, LOC107425719, LOC107427612, LOC107434716, LOC107424318, LOC107403295, LOC107413321, LOC107404532, LOC107411518, LOC107425456, LOC107424886, LOC107410367, LOC107414387, LOC107433746, LOC107415171, LOC107405656, LOC107435990, LOC107413521, LOC107412605, LOC107432308, LOC107426443, LOC107427993, LOC107417521,
LOC107408281, LOC107433236, LOC107425432, LOC107412649, LOC107414135, LOC107433921, LOC107417971, LOC107424813, LOC107432211, LOC107414858, LOC107433188, LOC107415555, LOC107429837, LOC107409023, LOC107404704, LOC107431001, LOC107414511, LOC107428213, LOC107417970, LOC107434209, LOC107408839, LOC107430097, LOC107403645, LOC107416098, LOC107429572,
LOC107420033, LOC107412399, LOC107421074, LOC107419156, LOC107421964, LOC107415962, LOC107414940, LOC107421161, LOC107417177, LOC107426593, LOC107407308, LOC107413510, LOC107429622, LOC107416079, LOC107429744, LOC107403629, LOC107434228, LOC107423947, LOC107427054, LOC107419279, LOC107419194, LOC107403929, LOC107413085, LOC107415245, LOC107431044,
LOC107405727, LOC107420855, LOC107433864, LOC107423690, LOC107415190, LOC107411105, LOC107417965, LOC107411270, LOC107435390, LOC107412220, LOC107421218, LOC107430398, LOC107426320, LOC107410702, LOC107422335, LOC107420091, LOC107425838, LOC107416199, LOC107409026, LOC107404750, LOC107410160, LOC107433159, LOC107405457, LOC107423884, LOC107426139,
LOC107425734, LOC107411411, LOC107413656, LOC107427502, LOC107415682, LOC107425513, LOC107415188, LOC107427976, LOC107428618, LOC107417960, LOC107412378, LOC107414045, LOC107403599, LOC107432550, LOC107409523, LOC107406563, LOC107419167, LOC107425549, LOC107431332, LOC107420707, LOC107433902, LOC107433111, LOC107409106, LOC107428941, LOC107421534,
LOC107413834, LOC107411211, LOC107405290, LOC107416698, LOC107412689, LOC107428524, LOC107428549, LOC107425612, LOC107420584, LOC107411831, LOC107415872, LOC107422886, LOC107405100, LOC107413695, LOC107418605, LOC107411941, LOC107420230, LOC107411792, LOC107425230, LOC107414956, LOC107405528, LOC107417809, LOC107423737, LOC107411404, LOC107426619,
LOC107412257, LOC107404703, LOC107415875, LOC107406462, LOC107428884, LOC107418145, LOC107429660, LOC107418022, LOC107431941, LOC107423800, LOC107426634, LOC107423913, LOC107435184, LOC107423113, LOC107421838, LOC107420070, LOC107423723, LOC107404596, LOC107403943, LOC107428043, LOC107414156, LOC107406789, LOC107417883, LOC107425394, LOC107423835,
LOC107434642, TRNAG-CCC, LOC107423714, LOC107414509, LOC107434229, LOC107411862, LOC107420323, LOC107431671, LOC107422080, LOC107425888, LOC107425056, LOC107431897, LOC107413919, LOC107427020, LOC107414802, LOC107434777, LOC107423467, LOC107426099, LOC107425686, LOC107434646, LOC107414062, LOC107433120, LOC107423513, LOC107418163, LOC107433380,
LOC107435441, LOC107421004, LOC107417486, LOC107427105, LOC107430842, LOC107432286, LOC107419486, LOC107427394, LOC107420811, LOC107428207, LOC107420580, LOC107425939, LOC107429386, LOC107424849, LOC107428478, LOC107432020, LOC107420465, LOC107431314, LOC107410033, LOC107420834, LOC107419083, LOC107423928, LOC107407353, LOC107423474, LOC107421861,
LOC107428467, LOC107421452, LOC107424156, LOC107418182, LOC107416280, LOC107417305, LOC107427753, LOC107410564, LOC107427022, LOC107423635, LOC107416457, LOC107432795, LOC107431996, LOC107427031, LOC107430000, LOC107433250, LOC107425139, LOC107409863, LOC107415605, LOC107404727, LOC107425713, LOC107421247, LOC107425486, LOC107424051, LOC107432954,
LOC107434005, LOC107433402, LOC107421657, LOC107426251, LOC107411398, LOC107420282, LOC107417923, LOC107431250, LOC107431390, LOC107422018, LOC107429453, LOC107428188, LOC107418072, LOC107411232, LOC107406293, LOC107417463, LOC107427572, LOC107416560, LOC107407993, LOC107415935, LOC107418400, LOC107426400, LOC107431455, LOC107412464, LOC107413190,
LOC107425976, LOC107406706, LOC107413688, LOC107425440, LOC107429769, LOC107414669, LOC107412262, LOC107403841, LOC107432468, LOC107432143, LOC107428509, LOC107420947, LOC107424270, LOC107429151, LOC107424172, LOC107430459, LOC107433507, LOC107417645, LOC107404461, LOC107413622, LOC107421730, LOC107411198, LOC107429337, LOC107416386, LOC107403698,
LOC107421429, LOC107405915, LOC107415670, LOC107430897, LOC107427033, LOC107427144, LOC107430699, LOC107426022, LOC107426912, LOC107430319, LOC107429503, LOC107431091, LOC107430556, LOC107423837, LOC107433859, LOC107407530, LOC107404489, LOC107429199, LOC107434790, LOC107418164, LOC107431338, LOC107428382, LOC107414099, LOC107432140, LOC107429176,
LOC107415888, LOC107434540, LOC107423586, LOC107425763, LOC107412794, TRNAK-UUU, LOC107433733, LOC107407839, LOC107424211, LOC107429900, LOC107424562, LOC107403931, LOC107403289, LOC107425109, LOC107418573, LOC107431261, LOC107419594, LOC107433585, LOC107428551, LOC107413014, LOC107421012, LOC107415452, LOC107417279, LOC107422692, LOC107419774,
LOC107423822, LOC107419514, LOC107420193, LOC107428871, LOC107417714, LOC107416791, LOC107430369, LOC107420200, LOC107407840, LOC107407095, LOC107405234, LOC107417670, LOC107431694, LOC107403701, LOC107421751, LOC107404977, LOC107407456, LOC107419155, LOC107413420, LOC107432707, LOC107406626, LOC107434251, LOC107411608, LOC107417140, LOC107435368,
LOC107433610, LOC107412224, LOC107423005, LOC107407730, LOC107430437, LOC107406313, LOC107430995, LOC107420160, LOC107427106, LOC107428044, LOC107416767, LOC107415464, LOC107403400, LOC107431656, LOC107417730, LOC107407204, LOC107432650, LOC107414775, LOC107407355, LOC107428318, LOC107410746, LOC107427030, LOC107434054, LOC107421228, LOC107435816,
LOC107420085, LOC107404868, LOC107432412, LOC107432212, LOC107404047, LOC107411328, LOC107417548, LOC107432535, LOC107417090, LOC107406882, LOC107405429, LOC107426853, LOC107413701, LOC107429685, LOC107418011, LOC107432151, LOC107426663, LOC107412697, LOC107418395, LOC107433201, LOC107428620, LOC107433518, LOC107420248, LOC107427174, LOC107420133,
LOC107406512, LOC107420005, LOC107418383, LOC107420787, LOC107412329, LOC107416124, LOC107430218, LOC107410037, LOC107417646, LOC107432213, LOC107425449, LOC107425251, LOC107405914, LOC107434674, LOC107409385, LOC107427344, LOC107417067, LOC107418089, LOC107404902, LOC107406234, LOC107435248, LOC107423504, LOC107433403, LOC107423717, LOC107413820,
LOC107407944, LOC107416823, LOC107410936, LOC107418953, LOC107417994, LOC107419419, LOC107433786, LOC107411671, LOC107418982, LOC107432311, LOC107411049, LOC107417974, LOC107427491, LOC107427925, LOC107414489, LOC107424497, LOC107417717, LOC107410171, LOC107435306, LOC107406960, LOC107428563, LOC107420512, LOC107421316, LOC107414454, LOC107422296,
LOC107421444, LOC107406374, LOC107435403, LOC107406185, LOC107420152, LOC107422271, LOC107435537, LOC107403910, LOC107428349, LOC107416913, LOC107405535, LOC107423831, LOC107413566, LOC107422758, LOC107426918, LOC107427113, LOC107433198, LOC107417606, LOC107426133, LOC107413250, LOC107409024, LOC107404476, LOC107435989, LOC107432533, LOC107407899,
LOC107406800, LOC107404923, LOC107429573, LOC107423893, LOC107434895, LOC107426196, LOC107411726, LOC107417659, LOC107434253, LOC107407041, LOC107415861, LOC107407887, LOC107418977, LOC107430327, LOC107410487, LOC107425788, LOC107404091, LOC107407850, LOC107418968, LOC107433371, LOC107429123, LOC107416032, LOC107424968, LOC107435996, LOC107435803,
LOC107412470, LOC107419000, LOC107414725, LOC107412856, LOC107410534, LOC107410250, LOC107416104, LOC107419610, LOC107403319, LOC107418772, LOC107405226, TRNAL-UAG, LOC107412455, LOC107421857, LOC107427944, LOC107416718, LOC107433952, LOC107424866, LOC107427955, LOC107424952, LOC107425389, LOC107409524, LOC107433847, LOC107403362, LOC107427952,
LOC107421142, LOC107422029, LOC107406186, LOC107417846, LOC107425530, LOC107432028, LOC107428441, LOC107426218, LOC107429410, LOC107419337, LOC107404121, LOC107403974, LOC107405069, LOC107403855, LOC107433042, LOC107408496, LOC107434699, LOC107431882, LOC107421016, LOC107418138, LOC107430687, LOC107418019, LOC107433149, LOC107425808, LOC107415588,
LOC107424488, LOC107425712, LOC107417396, LOC107408847, LOC107429904, LOC107410575, LOC107433757, LOC107433928, LOC107424989, LOC107411806, LOC107429983, LOC107405815, LOC107427840, LOC107418152, LOC107406897, LOC107427979, LOC107405879, LOC107432340, LOC107427677, LOC107425028, LOC107419883, LOC107423896, LOC107425348, LOC107425347, LOC107420746,
LOC107411155, LOC107427167, LOC107434730, LOC107425022, LOC107430825, LOC107424942, LOC107428550, LOC107434382, LOC107421811, LOC107416117, LOC107427035, LOC107413659, LOC107424158, LOC107407872, LOC107416541, LOC107410966, LOC107417516, LOC107410496, LOC107417362, LOC107405265, LOC107404738, LOC107406336, LOC107409956, LOC107430741, LOC107410512,
LOC107414812, LOC107418643, LOC107413254, LOC107434901, LOC107403261, LOC107420692, LOC107427091, LOC107413970, LOC107435754
